Organism: Marchantia polymorpha
Source: MapMan bin assignment (MapMan store resource 538)

Genes assigned to this bin (16):
mapoly0002s0018, mapoly0041s0003, mapoly0042s0022, mapoly0044s0026, mapoly0044s0027, mapoly0044s0028, mapoly0044s0029, mapoly0107s0020, mapoly0114s0059, mapoly0114s0060, mapoly0201s0003, mapoly0227s0001, mapoly0240s0003, mapoly0240s0004, mapoly0309s0001, mapoly0853s0001

MapMan bin: Solute transport > channels > MIP family > plasma membrane intrinsic protein (PIP)
Identifier: 24.3.1.2
Parent bin: Solute transport > channels > MIP family
